# Cell cycle organisation > DNA replication > preinitiation > DNA topoisomerase (TOP2)

Organism: Sorghum bicolor
Source: MapMan bin assignment (PLAZA 5.0)

Genes assigned to this bin (1):
- LOC8073171 (DNA topoisomerase 2)

Identifier: 13.2.1.6
Parent bin: Cell cycle organisation > DNA replication > preinitiation
